A KEGG organism pathway
Organism: Candidatus Portiera aleyrodidarum BT-B-HRs (Prokaryotes > Bacteria > other Gammaproteobacteria > Portiera)
Derived from the reference map by orthology, which does not show that the pathway is active here.

Reactions:
[Dihydrolipoyllysine-residue succinyltransferase] S-glutaryldihydrolipoyllysine => Glutaryl-CoA. Glutaryl-CoA + Enzyme N6-(dihydrolipoyl)lysine <=> CoA + [Dihydrolipoyllysine-residue succinyltransferase] S-glutaryldihydrolipoyllysine (R02571, EC 2.3.1.61). Catalysed by 2-oxoglutarate dehydrogenase E2 component (dihydrolipoamide succinyltransferase): C530_113.
Enzyme N6-(dihydrolipoyl)lysine => Enzyme N6-(lipoyl)lysine. Enzyme N6-(dihydrolipoyl)lysine + NAD+ <=> Enzyme N6-(lipoyl)lysine + NADH + H+ (R07618, EC 1.8.1.4). Catalysed by dihydrolipoyl dehydrogenase: C530_114.

Name of this pathway: Lysine degradation - Candidatus Portiera aleyrodidarum BT-B-HRs
KEGG pathway ply00310
Class: Metabolism > Amino acid metabolism
